Organism: Bos taurus

Ligands in cell-cell communication lists:
1. PMCH: listed by ConnectomeDB2025; inferred from the human pair; PMID 11274220, 11404457, 11416225, 11478907, 11839762

Receptor: MCHR2